A KEGG organism pathway
Organism: Polynucleobacter paneuropaeus (Prokaryotes > Bacteria > Betaproteobacteria > Polynucleobacter)
Genes are placed on KEGG's reference pathway by orthology. The organism may not use every step.

[Interactions and regulation (reference wiring, genes placed by orthology)]
- beta-Lactam antibiotics inhibits DPM16_00500 [mrcA], mrdA, DPM16_00880 [ftsI] and the complex of DPM16_04455 [acrB] + DPM16_04460 [acrA] + DPM16_01375 [tolC]/DPM16_04105 [tolC].
- beta-Lactam antibiotics indirectly activates DPM16_07830 [ampG].
- DPM16_07830 [ampG] indirectly activates DPM16_05810 [nagZ].

[Genes]
- DPM16_07830: AmpG family muropeptide MFS transporter [K08218]
- DPM16_05810: beta-N-acetylhexosaminidase [K01207; EC 3.2.1.52]
- DPM16_04460: efflux transporter periplasmic adaptor subunit [K03585]
- DPM16_04455: multidrug efflux protein [K18138]
- DPM16_01375: type I secretion protein TolC [K12340]
- DPM16_04105: hypothetical protein [K12340]
- DPM16_00500: penicillin-binding protein [K05366; EC 2.4.99.28, 3.4.16.4]
- mrdA (DPM16_07905): penicillin-binding protein 2 [K05515; EC 3.4.16.4]
- DPM16_00880: penicillin-binding protein 2 [K03587; EC 3.4.16.4]

Name of this pathway: beta-Lactam resistance - Polynucleobacter paneuropaeus
KEGG pathway poh01501
Class: Human Diseases > Drug resistance: antimicrobial
